MapMan bin: DNA damage response > nucleotide excision repair (NER) > transcription-coupled nucleotide excision repair (TC-NER) > DNA repair factor (UVSSA)
Species: Saccharum spontaneum
Database: MapMan bin assignment (PLAZA 5.0)
Identifier: 14.6.2.4
Parent bin: DNA damage response > nucleotide excision repair (NER) > transcription-coupled nucleotide excision repair (TC-NER)

Genes assigned to this bin (2):
- Sspon.08G0023950-1B
- Sspon.08G0023950-2D
